Protein modification > methylation
Beta vulgaris, MapMan bin assignment (PLAZA 5.0)

Identifier: 18.10
Parent bin: Protein modification
Child terms with annotated genes: Protein modification > methylation > glutamate O-carboxy-methyltransferase (1); Protein modification > methylation > type-I arginine N-methyltransferase (PRMT10) (1); Protein modification > methylation > type-II arginine N-methyltransferase (PRMT7) (1); Protein modification > methylation > protein-S-isoprenylcysteine O-carboxy-methyltransferase (2)

Protein modification > methylation > glutamate O-carboxy-methyltransferase (1):
EL10Ac5g11793

Protein modification > methylation > type-I arginine N-methyltransferase (PRMT10) (1):
EL10Ac8g18595

Protein modification > methylation > type-II arginine N-methyltransferase (PRMT7) (1):
EL10Ac5g13073

Protein modification > methylation > protein-S-isoprenylcysteine O-carboxy-methyltransferase (2):
EL10Ac7g17906, EL10Ac9g21225
